Biotin biosynthesis in Mobiluncus curtisii ATCC 43063

Genome GCF_000196535.1 (Actinomycetota); 1 of 8 orthologous groups present.

- UbiE, Ubiquinone/menaquinone biosynthesis C-methylase UbiE/MenG (COG2226): HMPREF0573_RS02870 (WP_036324424.1, 267 aa), HMPREF0573_RS04850 (WP_013189066.1, 230 aa)
Not found in this genome: CypX (COG2124), BioW (COG1424), BioF (COG0156), BioA (COG0161), BioD (COG0132), BioB (COG0502), BirA2 (COG0340)
